A KEGG organism pathway
Organism: Bacteroides fragilis YCH46 (Prokaryotes > Bacteria > Bacteroidota > Bacteroides)
Genes are placed on KEGG's reference pathway by orthology. The organism may not use every step.

Genes:
  BF0678: alpha-N-acetylglucosaminidase precursor [K01205; EC 3.2.1.50]
  BF0886: putative glycosylhydrolase [K01206; EC 3.2.1.51]
  BF1720: alpha-L-fucosidase [K01206; EC 3.2.1.51]
  BF3243: conserved hypothetical protein [K01206; EC 3.2.1.51]
  BF3371: conserved hypothetical protein [K01206; EC 3.2.1.51]
  BF3420: alpha-L-fucosidase precursor [K01206; EC 3.2.1.51]
  BF3799: probable alpha-L-fucosidase precursor [K01206; EC 3.2.1.51]
  BF0381: beta-hexosaminidase precursor [K12373; EC 3.2.1.52]
  BF0740: beta-N-acetylhexosaminidase [K12373; EC 3.2.1.52]
  BF1036: beta-hexosaminidase precursor [K12373; EC 3.2.1.52]
  BF1734: beta-N-acetylhexosaminidase [K12373; EC 3.2.1.52]
  BF1736: beta-N-acetylhexosaminidase [K12373; EC 3.2.1.52]
  BF2136: beta-hexosaminidase precursor [K12373; EC 3.2.1.52]
  BF3246: beta-hexosaminidase precursor [K12373; EC 3.2.1.52]
  BF3249: beta-hexosaminidase precursor [K12373; EC 3.2.1.52]
  BF3819: beta-hexosaminidase precursor [K12373; EC 3.2.1.52]
  BF4250: beta-hexosaminidase precursor [K12373; EC 3.2.1.52]
  BF1733: beta-mannosidase [K01192; EC 3.2.1.25]
  BF1729: sialidase [K01186; EC 3.2.1.18]
  BF3936: sialidase [K01186; EC 3.2.1.18]
  BF4242: exo-alpha sialidase precursor [K01186; EC 3.2.1.18]
  BF4022: hyaluronoglucosaminidase precursor [K01197; EC 3.2.1.35]

This pathway is Lysosome - Bacteroides fragilis YCH46.
KEGG pathway bfr04142
Class: Cellular Processes > Transport and catabolism

Lysosomes are membrane-delimited organelles in animal cells serving as the cell's main digestive compartment to which all sorts of macromolecules are delivered for degradation. They contain more than 40 hydrolases in an acidic environment (pH of about 5). After synthesis in the ER, lysosomal enzymes are decorated with mannose-6-phosphate residues, which are recognized by mannose-6-phosphate receptors in the trans-Golgi network. They are packaged into clathrin-coated vesicles and are transported to late endosomes. Substances for digestion are acquired by the lysosomes via a series of processes including endocytosis, phagocytosis, and autophagy.
